Exopolysaccharide biosynthesis - Thalassoglobus polymorphus
KEGG pathway tpol00543
Organism: Thalassoglobus polymorphus (Prokaryotes > Bacteria > Planctomycetota > Thalassoglobus)
The steps and any description are KEGG's general ones. This genome's genes are matched to them by orthology.
Class: Metabolism > Glycan biosynthesis and metabolism

[Genes]
  Mal48_30290: WecA-like glycosyltransferase [K02851; EC 2.7.8.33, 2.7.8.35]
  cysE (Mal48_45380): Serine acetyltransferase [K00640; EC 2.3.1.30]
